UDP-alpha-D-xylose biosynthesis in Desmonostoc muscorum LEGE 12446

Class: Nucleotide-sugar biosynthesis. Proteins placed by automatic annotation (unreviewed entries).

Other members. Genes: IQ276_03130 (A0A8J7A6G8)
